EMBL GEMs Spiroplasma poulsonii MSRO: Pyrimidine metabolism
Organism: Spiroplasma poulsonii MSRO
4 reactions and 3 genes.
The model file names no subsystems; reactions are grouped by the subsystem or pathway that their identifiers have in BiGG, VMH, KEGG or MetaCyc, so a group may be only a fragment of its pathway.

- DCMP + H+ + H2O ⇌ DUMP + Ammonium in the cytosol. DCMP deaminase (EC 3.5.4.12), encoded by WP_040093261.1.
- Cytosine + Alpha-D-Ribose 1-phosphate → Cytidine + Phosphate in the cytosol. Pyrimidine-nucleoside phosphorylase (cytosine) (EC 2.4.2.2), encoded by WP_040093111.1.
- Cytidine + ITP → CMP + H+ + IDP in the cytosol. ITP:cytidine 5'-phosphotransferase (EC 2.7.1.48), encoded by WP_040093553.1.
- ITP + Uridine → H+ + IDP + UMP in the cytosol. Uridine kinase (ITP:Uridine) (EC 2.7.1.48), encoded by WP_040093553.1.